Acetyl-CoA biosynthesis in Streptomyces olivochromogenes

Class: Metabolic intermediate biosynthesis. Proteins placed by automatic annotation (unreviewed entries).

Sub-pathway: acetyl-CoA from acetate
Step 1 of 2: acetate kinase (EC 2.7.2.1). Genes: ackA (SO3561_02932, A0A250VBP4)
  acetate + ATP = acetyl phosphate + ADP [RHEA:11352]
Step 2 of 2: phosphate acetyltransferase (EC 2.3.1.8). Genes: pta (SO3561_02933, A0A250VBA1)
  acetyl-CoA + phosphate = acetyl phosphate + CoA [RHEA:19521]
